Target: H2bc7; H2bc11; H2bc13; H2bc15
Organism: Mus musculus (translated from human by orthology)
Identifier: P10853
Protein name: Histone H2B type 1-F/J/L

Regulation collected from pathway and interaction resources:
1. Ep300 (Histone acetyltransferase p300) activates H2bc7; H2bc11; H2bc13; H2bc15 [HINT, SPIKE; PMID 35754730, 37460559, 19056256]
2. Brcc3 (Lys-63-specific deubiquitinase BRCC36) inhibits H2bc7; H2bc11; H2bc13; H2bc15 [SPIKE; PMID 19202061]
3. Dyrk2 (Dual specificity tyrosine-phosphorylation-regulated kinase 2) activates H2bc7; H2bc11; H2bc13; H2bc15 [SPIKE; PMID 9748265]
4. Gm28043 activates H2bc7; H2bc11; H2bc13; H2bc15 [SPIKE; PMID 19015238]
5. Hdac2 inhibits H2bc7; H2bc11; H2bc13; H2bc15 [SPIKE; PMID 18675384]
6. Nap1l1 (Nucleosome assembly protein 1-like 1) activates (majority of sources) or inhibits H2bc7; H2bc11; H2bc13; H2bc15 [SPIKE; PMID 20002496]
7. Parp1 activates H2bc7; H2bc11; H2bc13; H2bc15 [SPIKE; PMID 1429884]
8. Pou2f1 activates H2bc7; H2bc11; H2bc13; H2bc15 [SPIKE; PMID 12887926]
9. Rnf8 (E3 ubiquitin-protein ligase RNF8) activates H2bc7; H2bc11; H2bc13; H2bc15 [SPIKE; PMID 19015238]
10. Stk4 (Serine/threonine-protein kinase 4) acts on H2bc7; H2bc11; H2bc13; H2bc15 [dbPTM; PMID 12757711]
11. Usp22 (Ubiquitin carboxyl-terminal hydrolase 22) activates H2bc7; H2bc11; H2bc13; H2bc15 [SPIKE; PMID 18206973]
12. Signalling regulators without a cited paper, each acts on H2bc7; H2bc11; H2bc13; H2bc15: Akt1, Aurkb [PhosphoSite]
13. Tp53 (Cellular tumor antigen p53) induces transcription of H2bc7; H2bc11; H2bc13; H2bc15 [ExTRI, HTRI, HTRIdb, DoRothEA confidence D; PMID 16980608, 21617703]
14. Ar (Androgen receptor) regulates transcription of H2bc7; H2bc11; H2bc13; H2bc15 [HTRIdb; PMID 20610535]
15. E2f1 (Transcription factor E2F1) induces transcription of H2bc7; H2bc11; H2bc13; H2bc15 [HTRI, HTRIdb, JASPAR, PAZAR, ReMap, RegNetwork, TRED, DoRothEA confidence D; PMID 12629508]
16. E2f4 (Transcription factor E2F4) induces transcription of H2bc7; H2bc11; H2bc13; H2bc15 [ENCODE-proximal, HTRI, HTRIdb, PAZAR, ReMap, DoRothEA confidence A; PMID 11799066]
17. Foxp3 (Forkhead box protein P3) regulates transcription of H2bc7; H2bc11; H2bc13; H2bc15 [HTRIdb; PMID 20554955]
18. Phosphorylation at Ser15 by Stk4 [dbPTM; PMID 12757711]
19. Monoubiquitination at Lys35 by Msl3 [SIGNOR; PMID 21726816]; Msl1 [SIGNOR; PMID 21726816]; Msl2 [SIGNOR; PMID 21726816]; Kat8 [SIGNOR; PMID 21726816]
20. Phosphorylation at Ser37 by Akt1 [PhosphoSite]
21. Phosphorylation at Ser79 by Aurkb [PhosphoSite]
22. Phosphorylation at Tyr84 by Aurkb [PhosphoSite]
23. Binding partners, no direction known: H2ac1 [DIP, HINT, IntAct; PMID 20498094, 21636898, 21743476, 21812398, 24251097, 25408271, 26446621, 26573481, 26607036, 26694698, 26779285, 26837048, 27016736, 27181506, 27358293, 27419055, 28139742, 28374988, 28408607, 28534629, 29146919, 29269420, 29643506, 30053102, 30287617, 30392928, 30718488, 30733384, 31127102, 31142837, 31478581, 31588924, 31711756, 31722422, 31848352, 32327602, 32912999, 32958761, 33051594, 33141820, 33238161, 33463726, 33574035, 33580188, 33590100, 33961781, 34321665, 34354236, 34919819, 35754730, 35981082, 36435862, 36714865, 36801613, 37058572, 37120012, 37407816, 37460559, 37718728, 37757444, 37981206, 38191828, 38242129, 38509361]; H2ac12 [DIP, HINT, IntAct; PMID 20498094, 21636898, 21743476, 21812398, 24251097, 25408271, 26446621, 26573481, 26607036, 26694698, 26779285, 26837048, 27016736, 27181506, 27358293, 27419055, 28139742, 28374988, 28408607, 28534629, 29146919, 29269420, 29643506, 30053102, 30287617, 30392928, 30718488, 30733384, 31127102, 31142837, 31478581, 31588924, 31711756, 31722422, 31848352, 32327602, 32912999, 32958761, 33051594, 33141820, 33238161, 33463726, 33574035, 33580188, 33590100, 33961781, 34321665, 34354236, 34919819, 35754730, 35981082, 36435862, 36714865, 36801613, 37058572, 37120012, 37407816, 37460559, 37718728, 37757444, 37981206, 38191828, 38242129, 38509361]; H2ac20 [DIP, HINT, IntAct; PMID 20498094, 21636898, 21743476, 21812398, 24251097, 25408271, 26446621, 26573481, 26607036, 26694698, 26779285, 26837048, 27016736, 27181506, 27358293, 27419055, 28139742, 28374988, 28408607, 28534629, 29146919, 29269420, 29643506, 30053102, 30287617, 30392928, 30718488, 30733384, 31127102, 31142837, 31478581, 31588924, 31711756, 31722422, 31848352, 32327602, 32912999, 32958761, 33051594, 33141820, 33238161, 33463726, 33574035, 33580188, 33590100, 33961781, 34321665, 34354236, 34919819, 35754730, 35981082, 36435862, 36714865, 36801613, 37058572, 37120012, 37407816, 37460559, 37718728, 37757444, 37981206, 38191828, 38242129, 38509361]; H2ac21 [DIP, HINT, IntAct; PMID 20498094, 21636898, 21743476, 21812398, 24251097, 25408271, 26446621, 26573481, 26607036, 26694698, 26779285, 26837048, 27016736, 27181506, 27358293, 27419055, 28139742, 28374988, 28408607, 28534629, 29146919, 29269420, 29643506, 30053102, 30287617, 30392928, 30718488, 30733384, 31127102, 31142837, 31478581, 31588924, 31711756, 31722422, 31848352, 32327602, 32912999, 32958761, 33051594, 33141820, 33238161, 33463726, 33574035, 33580188, 33590100, 33961781, 34321665, 34354236, 34919819, 35754730, 35981082, 36435862, 36714865, 36801613, 37058572, 37120012, 37407816, 37460559, 37718728, 37757444, 37981206, 38191828, 38242129, 38509361]; H2ac25 [DIP, HINT, IntAct; PMID 20498094, 21636898, 21743476, 21812398, 24251097, 25408271, 26446621, 26573481, 26607036, 26694698, 26779285, 26837048, 27016736, 27181506, 27358293, 27419055, 28139742, 28374988, 28408607, 28534629, 29146919, 29269420, 29643506, 30053102, 30287617, 30392928, 30718488, 30733384, 31127102, 31142837, 31478581, 31588924, 31711756, 31722422, 31848352, 32327602, 32912999, 32958761, 33051594, 33141820, 33238161, 33463726, 33574035, 33580188, 33590100, 33961781, 34321665, 34354236, 34919819, 35754730, 35981082, 36435862, 36714865, 36801613, 37058572, 37120012, 37407816, 37460559, 37718728, 37757444, 37981206, 38191828, 38242129, 38509361]; H2ac4 [DIP, HINT, IntAct; PMID 20498094, 21636898, 21743476, 21812398, 24251097, 25408271, 26446621, 26573481, 26607036, 26694698, 26779285, 26837048, 27016736, 27181506, 27358293, 27419055, 28139742, 28374988, 28408607, 28534629, 29146919, 29269420, 29643506, 30053102, 30287617, 30392928, 30718488, 30733384, 31127102, 31142837, 31478581, 31588924, 31711756, 31722422, 31848352, 32327602, 32912999, 32958761, 33051594, 33141820, 33238161, 33463726, 33574035, 33580188, 33590100, 33961781, 34321665, 34354236, 34919819, 35754730, 35981082, 36435862, 36714865, 36801613, 37058572, 37120012, 37407816, 37460559, 37718728, 37757444, 37981206, 38191828, 38242129, 38509361]; H2aj [DIP, HINT, IntAct; PMID 20498094, 21636898, 21743476, 21812398, 24251097, 25408271, 26446621, 26573481, 26607036, 26694698, 26779285, 26837048, 27016736, 27181506, 27358293, 27419055, 28139742, 28374988, 28408607, 28534629, 29146919, 29269420, 29643506, 30053102, 30287617, 30392928, 30718488, 30733384, 31127102, 31142837, 31478581, 31588924, 31711756, 31722422, 31848352, 32327602, 32912999, 32958761, 33051594, 33141820, 33238161, 33463726, 33574035, 33580188, 33590100, 33961781, 34321665, 34354236, 34919819, 35754730, 35981082, 36435862, 36714865, 36801613, 37058572, 37120012, 37407816, 37460559, 37718728, 37757444, 37981206, 38191828, 38242129, 38509361]; H2ax [DIP, HINT, IntAct; PMID 20498094, 21636898, 21743476, 21812398, 24251097, 25408271, 26446621, 26573481, 26607036, 26694698, 26779285, 26837048, 27016736, 27181506, 27358293, 27419055, 28139742, 28374988, 28408607, 28534629, 29146919, 29269420, 29643506, 30053102, 30287617, 30392928, 30718488, 30733384, 31127102, 31142837, 31478581, 31588924, 31711756, 31722422, 31848352, 32327602, 32912999, 32958761, 33051594, 33141820, 33238161, 33463726, 33574035, 33580188, 33590100, 33961781, 34321665, 34354236, 34919819, 35754730, 35981082, 36435862, 36714865, 36801613, 37058572, 37120012, 37407816, 37460559, 37718728, 37757444, 37981206, 38191828, 38242129, 38509361]; Hist1h2af [DIP, HINT, IntAct; PMID 20498094, 21636898, 21743476, 21812398, 24251097, 25408271, 26446621, 26573481, 26607036, 26694698, 26779285, 26837048, 27016736, 27181506, 27358293, 27419055, 28139742, 28374988, 28408607, 28534629, 29146919, 29269420, 29643506, 30053102, 30287617, 30392928, 30718488, 30733384, 31127102, 31142837, 31478581, 31588924, 31711756, 31722422, 31848352, 32327602, 32912999, 32958761, 33051594, 33141820, 33238161, 33463726, 33574035, 33580188, 33590100, 33961781, 34321665, 34354236, 34919819, 35754730, 35981082, 36435862, 36714865, 36801613, 37058572, 37120012, 37407816, 37460559, 37718728, 37757444, 37981206, 38191828, 38242129, 38509361]; Hist2h2aa1; Hist2h2aa2 [DIP, HINT, IntAct; PMID 20498094, 21636898, 21743476, 21812398, 24251097, 25408271, 26446621, 26573481, 26607036, 26694698, 26779285, 26837048, 27016736, 27181506, 27358293, 27419055, 28139742, 28374988, 28408607, 28534629, 29146919, 29269420, 29643506, 30053102, 30287617, 30392928, 30718488, 30733384, 31127102, 31142837, 31478581, 31588924, 31711756, 31722422, 31848352, 32327602, 32912999, 32958761, 33051594, 33141820, 33238161, 33463726, 33574035, 33580188, 33590100, 33961781, 34321665, 34354236, 34919819, 35754730, 35981082, 36435862, 36714865, 36801613, 37058572, 37120012, 37407816, 37460559, 37718728, 37757444, 37981206, 38191828, 38242129, 38509361]